EMBL GEMs Gallionella capsiferriformans ES 2, a genome-scale metabolic model of Gallionella capsiferriformans ES 2: subsystems with one or two reactions
The model file names no subsystems; reactions are grouped by the subsystem or pathway that their identifiers have in BiGG, VMH, KEGG or MetaCyc, so a group may be only a fragment of its pathway.

Tyrosine metabolism
- H2O + NAD+ + 2-Hydroxy-5-carboxymethylmuconate-Semialdehyde => 2 H+ + NADH + 5-Carboxymethyl-2-hydroxymuconate in the cytosol. 4 carboxy 2 hydroxymuconate 6 semialdehyde dehydrogenase (EC 1.2.1.60), no gene assigned.
- H+ + 5-Carboxy-2-oxohept-3-enedioate => CO2 + 2-Hydroxyhepta-2-4-dienedioate in the cytosol. 5 carboxy 2 oxohept 3 enedioate decarboxylation, no gene assigned.

Fatty Acid Degradation
- H+ + Trans-Hex-2-enoyl-CoA + NADH => Hexanoyl-CoA (n-C6:0CoA) + NAD+ in the cytosol. Acyl-CoA dehydrogenase (hexanoyl-CoA) (EC 1.3.1.44), encoded by WP_013293808.1.
- ATP + CoA + Tetradecanoate (n-C14:0) => AMP + Diphosphate + Tetradecanoyl-CoA (n-C14:0CoA) in the cytosol. Fatty acid  CoA ligase  tetradecanoate, encoded by WP_013291997.1.

Propanoate metabolism
- ATP + CoA + Propionate (n-C3:0) => AMP + Propanoyl-CoA + Diphosphate in the cytosol. Acetyl-CoA synthase (propionate) (EC 6.2.1.17), encoded by WP_013291997.1 or WP_013292085.1.

Nucleotides and nucleic acids
- ATP + Deoxycytidine => ADP + DCMP + H+ in the cytosol. Deoxycytidine kinase (EC 2.7.1.145, 2.7.1.213, 2.7.1.74), no gene assigned.

Purine synthesis
- Adenosine + GTP => AMP + GDP + H+ in the cytosol. Adenosine kinase, encoded by WP_013294703.1.
- Adenosine + DGTP => AMP + DGDP + H+ in the cytosol. Adenosine kinase, encoded by WP_013294703.1.

Coenzymes and prosthetic groups
- 5-amino-1-(5-phospho-D-ribosyl)imidazole + H2O => 4-Amino-5-hydroxymethyl-2-methylpyrimidine + Glycolaldehyde + 0.5 O2 + Phosphate in the cytosol. 4 amino 5 hydroxymethyl 2 methylpyrimidine synthetase, no gene assigned.

IMP Biosynthesis
- 5-amino-1-(5-phospho-D-ribosyl)imidazole + CO2 <=> 5-amino-1-(5-phospho-D-ribosyl)imidazole-4-carboxylate + H+ in the cytosol. Phosphoribosylaminoimidazole carboxylase (EC 4.1.1.21), encoded by WP_013292026.1.

TCA cycle
- NAD+ + Dihydrolipoamide => H+ + NADH + Lipoamide in the cytosol. Pyruvate dehydrogenase (dihydrolipoamide dehydrogenase) reversible (EC 1.8.1.4), encoded by WP_013293856.1.
- 2-Oxoglutarate + H+ + Lipoamide <=> CO2 + S Succinyldihydrolipoamide in the cytosol. Oxoglutarate dehydrogenase (lipoamide) (EC 1.2.4.2), encoded by WP_041938007.1.

Amino Acid Metabolism
- L-Alanine + H2O + NAD+ => H+ + NADH + Ammonium + Pyruvate in the cytosol. L-alanine dehydrogenase (EC 1.4.1.1), encoded by WP_013292000.1.
- N2-Acetyl-L-ornithine + L-Glutamate <=> N-Acetyl-L-glutamate + Ornithine in the cytosol. Ornithine transacetylase (EC 2.3.1.35), encoded by WP_013292334.1.

Stickland Reaction
- 2-Oxoglutarate + D-Alanine <=> D-Glutamate + Pyruvate in the cytosol. D-alanine transaminase (EC 2.6.1.21), encoded by WP_013294017.1.

Glycerolipid metabolism
- D-Glyceraldehyde + H+ + NADPH => Glycerol + NADP+ in the cytosol. Alcohol dehydrogenase  glycerol  NADP (EC 1.1.1.72), encoded by WP_013293750.1.

Sulfur metabolism
- Adenosine 5'-phosphosulfate + Reduced thioredoxin => AMP + 2 H+ + Sulfite + Oxidized thioredoxin in the cytosol. Adenosine 5'-phosphosulfate reductase; (EC 1.8.4.10), encoded by WP_013293917.1.
- 5 H+ + 3 NADPH + Sulfite => 3 H2O + Hydrogen sulfide + 3 NADP+ in the cytosol. Sulfite reductase (NADPH2) (EC 1.8.1.2), encoded by WP_013293919.1 and WP_013294536.1.

Aromatic Compound degradation
- CoA + 4 H+ + O-Succinylbenzoyl-CoA <=> Succinyl-CoA + Benzoyl-CoA in the cytosol. Benzoylsuccinyl-CoA thiolase, no gene assigned.
- 4 H+ + Succinyl-CoA + Benzoate <=> Succinate + Benzoyl-CoA in the cytosol. Succinyl:benzoate CoA transferase, no gene assigned.

cyanophycin metabolism
- 2 H2O + Cyanophycin (multi-Larginyl-poli [L--aspartic acid]) polimer (n+2) => L-Arginine + L-Aspartate + Cyanophycin (multi-Larginyl-poli [L--aspartic acid]) polimer (n) in the cytosol. Cyanophycinase, no gene assigned.
- L-Arginine + L-Aspartate + 2 ATP + Cyanophycin (multi-Larginyl-poli [L--aspartic acid]) polimer (n) => 2 ADP + 2 H+ + 2 Phosphate + Cyanophycin (multi-Larginyl-poli [L--aspartic acid]) polimer (n+2) in the cytosol. Cyanophycin sinthetase, encoded by WP_013293561.1.

Purine metabolism
- ATP + Deoxyadenosine => ADP + DAMP + H+ in the cytosol. Deoxyadenosine kinase (EC 2.7.1.76), no gene assigned.
- ATP + Deoxyguanosine => ADP + DGMP + H+ in the cytosol. Deoxyguanosine kinase (EC 2.7.1.113, 2.7.1.145, 2.7.1.74), no gene assigned.

Pyrimidine metabolism
- CTP + H+ + H2O => Ammonium + UTP in the cytosol. DCTP deaminase (EC 3.5.4.13), encoded by WP_013292397.1.

Lysine biosynthesis
- 2,3-Dihydrodipicolinate + H+ + NADH <=> NAD+ + 2,3,4,5-Tetrahydrodipicolinate in the cytosol. Dihydrodipicolinate reductase (NADH) reversible (EC 1.3.1.26), encoded by WP_013293613.1.

Fructose and mannose metabolism
- D-Fructose 1-phosphate <=> Dihydroxyacetone phosphate + D-Glyceraldehyde in the cytosol. D Fructose 1 phosphate D glyceraldehyde 3 phosphate lyase (EC 4.1.2.13), encoded by WP_013292020.1.
- GTP + H+ + D-Mannose 1-phosphate => GDP-D-mannose + Diphosphate in the cytosol. Mannose 1 phosphate guanylyltransferase (EC 2.7.7.13), encoded by WP_041938305.1.

Putative Transporters
- 4-Aminobutanoate [cytosol] + L-Glutamate [extracellular space] <=> L-Glutamate [cytosol] + 4-Aminobutanoate [extracellular space]. 4-aminobutyrate/glutamate antiport, no gene assigned.

Calvin cycle/Pentose phosphate pathway
- (R)-S-Lactoylglutathione <=> Reduced glutathione + Methylglyoxal in the cytosol. Glyoxalase I; Ni-dependent (EC 4.4.1.5), encoded by WP_013292138.1.

Butanoate metabolism
- CO2 + H2O <=> H+ + Bicarbonate in the cytosol. HCO3 equilibration reaction (EC 4.2.1.1), encoded by WP_013292028.1 (can also be spontaneous).

Amino acids and related molecules
- L-Glutamate + 3-(Imidazol-4-yl)-2-oxopropyl phosphate => 2-Oxoglutarate + H+ + L-Histidinol phosphate in the cytosol. Histidinol phosphate transaminase (EC 2.6.1.9), encoded by WP_013293108.1.

Starch and sucrose metabolism
- H2O + Maltose => 2 D-Glucose in the cytosol. Alpha glucosidase (EC 3.2.1.20), encoded by WP_013293329.1.

NAD Metabolism
- ATP + Deamino-NAD+ + L-Glutamine + H2O => AMP + L-Glutamate + H+ + NAD+ + Diphosphate in the cytosol. Nicotinate-mononucleotide adenylyltransferase (EC 6.3.5.1), encoded by WP_013293225.1.

Other
- H+ + Ammonia <=> Ammonium in the cytosol. Ammomnium proton dissociation, spontaneous (no gene).

Biomass and maintenance functions
- ATP + H2O => ADP + H+ + Phosphate in the cytosol. Nucleoside-triphosphatase (ATP) (EC 3.6.4.9), encoded by WP_013294104.1 or WP_013294180.1 or WP_013294356.1.
- ATP + H2O => ADP + H+ + Phosphate in the cytosol. ATP maintenance requirement (EC 3.6.1.15, 3.6.1.3, 3.6.1.5), spontaneous (no gene).

Nitrite metabolism
- Nitrate + Reduced thioredoxin => H2O + Nitrite + Oxidized thioredoxin in the cytosol. NTRARz, encoded by WP_013292304.1.

Gluconeogenesis
- H+ + Pyruvate + Lipoamide => CO2 + S-Acetyldihydrolipoamide in the cytosol. Pyruvate dehydrogenase (lipoamide) (EC 1.2.4.1), encoded by WP_013294585.1.
- CoA + S-Acetyldihydrolipoamide <=> Acetyl-CoA + Dihydrolipoamide in the cytosol. Pyruvate dehydrogenase (dihydrolipoamide) reversible (EC 2.3.1.12), no gene assigned.

Respiration
- ATP + Diphosphate => ADP + Inorganic triphosphate in the cytosol. Polyphosphate kinase, encoded by WP_013294758.1 or WP_013294761.1.
- ATP + Phosphate => ADP + Diphosphate in the cytosol. Polyphosphate kinase, encoded by WP_013294761.1.

Redox Metabolism
- Hydrogen peroxide + Methanol => Formaldehyde + 2 H2O in the cytosol. Peroxidase (multiple substrates) (EC 1.11.1.7), encoded by WP_013293375.1.

Glycine, serine and threonine metabolism
- L-Serine => H+ + Pyruvate + Ammonia in the cytosol. SER AL (EC 4.3.1.19), encoded by WP_050752555.1.

Oxidoreduction of electron transfer metabolites
- H+ + NADPH + Succinyl-CoA <=> CoA + NADP+ + Succinic semialdehyde in the cytosol. Succinyl-coA reductase (NADPH) (EC 1.2.1.76), no gene assigned.

SUCC transport
- ATP [cytosol] + H2O [cytosol] + Succinate [extracellular space] => ADP [cytosol] + H+ [cytosol] + Phosphate [cytosol] + Succinate [cytosol]. Succinate transport via ABC system, encoded by WP_013293813.1.

Lipopolysaccharide biosynthesis
- DTDP-L-rhamnose + NADP+ <=> DTDP-4-dehydro-6-deoxy-L-mannose + H+ + NADPH in the cytosol. DTDP-4-dehydrorhamnose reductase (EC 1.1.1.133), encoded by WP_013294728.1.

Cofactor and Prosthetic Group Metabolism
- Hydrogen peroxide + Reduced thioredoxin => 2 H2O + Oxidized thioredoxin in the cytosol. Hydrogen peroxide reductase (thioredoxin) (EC 1.11.1.16), encoded by WP_013293980.1 and WP_013294365.1.

Tryptophan metabolism
- 2-Oxoglutarate + L-Tryptophan <=> L-Glutamate + Indolepyruvate in the cytosol. Tryptophan transaminase (EC 2.6.1.27), encoded by WP_013294463.1.

Aminosugar metabolism
- H2O + UDP-N-acetyl-D-glucosamine => N-Acetyl-D-mannosamine + H+ + UDP in the cytosol. UDP-N-acetyl-D-glucosamine 2-epimerase (Hydrolysis) (EC 5.1.3.7), encoded by WP_013294726.1.